Organism: Candidozyma pseudohaemuli. Proteins placed by automatic annotation (unreviewed entries).

Sub-pathway: L-valine from pyruvate
Step 1 of 4: acetolactate synthase (EC 2.2.1.6). Genes: C7M61_000897 (A0A2P7YZ32)
  2 pyruvate + H(+) = (2S)-2-acetolactate + CO2 [RHEA:25249]
Step 2 of 4: ketol-acid reductoisomerase (NADP(+)) (EC 1.1.1.86); ketol-acid reductoisomerase [NAD(P)(+)] (EC 1.1.1.383). Genes: C7M61_000159 (A0A2P7YX42)
  (2R)-2,3-dihydroxy-3-methylbutanoate + NADP(+) = (2S)-2-acetolactate + NADPH + H(+) [RHEA:22068]
  (2R,3R)-2,3-dihydroxy-3-methylpentanoate + NADP(+) = (S)-2-ethyl-2-hydroxy-3-oxobutanoate + NADPH + H(+) [RHEA:13493]
Step 3 of 4: dihydroxy-acid dehydratase (EC 4.2.1.9). Genes: C7M61_001770 (A0A2P7YVH2)
  (2R,3R)-2,3-dihydroxy-3-methylpentanoate = (S)-3-methyl-2-oxopentanoate + H2O [RHEA:27694]
  (2R)-2,3-dihydroxy-3-methylbutanoate = 3-methyl-2-oxobutanoate + H2O [RHEA:24809]

Not placed at a step:
Other members. Genes: C7M61_002969 (A0A2P7YR20)

Pathway: L-valine biosynthesis (amino-acid biosynthesis) in Candidozyma pseudohaemuli.
